Galactose metabolism in Micromonas pusilla CCMP1545

Class: Carbohydrate metabolism. Proteins placed by automatic annotation (unreviewed entries).

Member: UDP-glucose 4-epimerase (EC 5.1.3.2). Genes: MICPUCDRAFT_39596 (C1MSK9)
  UDP-alpha-D-glucose = UDP-alpha-D-galactose [RHEA:22168]
